# Protein modification > targeting peptide maturation > mitochondrion > preprotein processing peptidase (ATP23)

Organism: Schrenkiella parvula
Source: MapMan bin assignment (PLAZA 5.0)

Genes assigned to this bin (1):
- Sp3g02420

Identifier: 18.11.2.5
Parent bin: Protein modification > targeting peptide maturation > mitochondrion
